Organism: Anthoceros agrestis
Source: MapMan bin assignment (PLAZA 5.0)

Genes assigned to this bin (1):
- AagrBONN_evm.TU.Sc2ySwM_117.1004

MapMan bin: Protein modification > lipidation > glycophosphatidylinositol (GPI) anchor addition > GPI transamidase complex > component PIG-U
Identifier: 18.3.4.2.4
Parent bin: Protein modification > lipidation > glycophosphatidylinositol (GPI) anchor addition > GPI transamidase complex
